One subsystem of Path2Models BMID000000141151, a genome-scale metabolic model of Hodgkinia cicadicola (strain Dsem): 4 reactions and 4 genes.
The model assigns no subsystems; reactions are grouped by the KEGG pathway of their KEGG reaction, so a group may be only a fragment of its pathway. Arrows are two-way because the pipeline did not curate directions.

1. 5-methyltetrahydrofolate:NAD+ oxidoreductase, EC 1.5.1.20
   H(+) + NADH(2-) + (6R)-5,10-methylenetetrahydrofolate ⇌ 5-methyltetrahydrofolate(2-) + NAD(+)  (intracellular)
   Genes: HCDSEM_030 or MetaCyc_GI67_30_MONOMER

2. Formate:tetrahydrofolate ligase (ADP-forming), EC 3.5.4.9, 6.3.4.3
   ATP + formate + (6S)-5,6,7,8-tetrahydrofolate ⇌ 10-formyltetrahydrofolate(2-) + ADP + phosphate  (intracellular)
   Genes: MetaCyc_GI67_26_MONOMER

3. 5,10-Methenyltetrahydrofolate 5-hydrolase (decyclizing), EC 3.5.4.9, 6.3.4.3
   H2O + (6R)-5,10-methenyltetrahydrofolate ⇌ H(+) + 10-formyltetrahydrofolate(2-)  (intracellular)
   Genes: MetaCyc_GI67_167_MONOMER

4. 5,10-methylenetetrahydrofolate:NADP+ oxidoreductase, EC 1.5.1.5
   (6R)-5,10-methylenetetrahydrofolate + NADP(+) ⇌ (6R)-5,10-methenyltetrahydrofolate + NADPH  (intracellular)
   Genes: MetaCyc_GI67_167_MONOMER

Subsystem: Carbon fixation pathways in prokaryotes